EMBL GEMs Gemmobacter nectariphilus DSM 15620: Pyrimidine metabolism
Organism: Gemmobacter nectariphilus DSM 15620
3 reactions and 2 genes.
The model file names no subsystems; reactions are grouped by the subsystem or pathway that their identifiers have in BiGG, VMH, KEGG or MetaCyc, so a group may be only a fragment of its pathway.

1. ITP:cytidine 5'-phosphotransferase, EC 2.7.1.48
   Cytidine + ITP → CMP + H+ + IDP  (cytosol)

2. Nucleoside-triphosphatase (UTP), EC 3.6.1.5
   H2O + UTP → H+ + Phosphate + UDP  (cytosol)
   Genes: WP_028031051.1

3. Thymidylate synthase (FAD dependent), EC 2.1.1.148
   DUMP + H+ + 5,10-Methylenetetrahydrofolate + NADPH → DTMP + NADP+ + 5,6,7,8-Tetrahydrofolate  (cytosol)
   Genes: WP_028028336.1